Organism: Catharus fuscescens. Proteins placed by automatic annotation (unreviewed entries).

Member: phosphoenolpyruvate carboxykinase (GTP) (EC 4.1.1.32). Genes: Pck1 (CATFUS_R08068, A0A7L2CM91)
  oxaloacetate + GTP = phosphoenolpyruvate + GDP + CO2 [RHEA:10388]
  L-seryl-[protein] + GTP = O-phospho-L-seryl-[protein] + GDP + H(+) [RHEA:64020]
Member: fructose-bisphosphatase (EC 3.1.3.11). Genes: Fbp2 (CATFUS_R08319, A0A7L2CMM9), Fbp1 (CATFUS_R08318, A0A7L2CMP3)
  beta-D-fructose 1,6-bisphosphate + H2O = beta-D-fructose 6-phosphate + phosphate [RHEA:11064]
Member: glucose-6-phosphatase (EC 3.1.3.9). Genes: G6pc (CATFUS_R10455, A0A7L2CYE6), G6pc2 (CATFUS_R10464, A0A7L2D7W9)
  D-glucose 6-phosphate + H2O = D-glucose + phosphate [RHEA:16689]
Member: triose-phosphate isomerase (EC 5.3.1.1); methylglyoxal synthase (EC 4.2.3.3). Genes: Tpi1 (CATFUS_R13312, A0A7L2D4M0)
  D-glyceraldehyde 3-phosphate = dihydroxyacetone phosphate [RHEA:18585]
  dihydroxyacetone phosphate = methylglyoxal + phosphate [RHEA:17937]

Pathway: gluconeogenesis (carbohydrate biosynthesis) in Catharus fuscescens.
